# Amino acid metabolism > biosynthesis > aspartate family > aspartate-derived amino acids > aspartate kinase

Organism: Asparagus officinalis
Source: MapMan bin assignment (PLAZA 5.0)

Genes assigned to this bin (2):
- evm.TU.AsparagusV1_09.1489.V1.1
- evm.TU.AsparagusV1_10.435.V1.1

Identifier: 4.1.2.2.1
Parent bin: Amino acid metabolism > biosynthesis > aspartate family > aspartate-derived amino acids
